Tyrosine metabolism - Secundilactobacillus paracollinoides
KEGG pathway lpd00350
Organism: Secundilactobacillus paracollinoides (Prokaryotes > Bacteria > Bacilli > Secundilactobacillus)
Genes are placed on KEGG's reference pathway by orthology. The organism may not use every step.
Class: Metabolism > Amino acid metabolism

[Reactions]
  L-Tyrosine <=> 3-(4-Hydroxyphenyl)pyruvate. L-Tyrosine + 2-Oxoglutarate <=> 3-(4-Hydroxyphenyl)pyruvate + L-Glutamate (R00734, EC 2.6.1.9). Catalysed by histidinol-phosphate aminotransferase: AYR62_10650.
  4-Hydroxyphenylacetaldehyde => 4-Hydroxyphenylethanol. 4-Hydroxyphenylethanol + NAD+ <=> 4-Hydroxyphenylacetaldehyde + NADH + H+ (R04304, EC 1.1.1.90). Catalysed by aryl-alcohol dehydrogenase: AYR62_03650, AYR62_05330.
  2-Hydroxyhepta-2,4-dienedioate => 2,4-Dihydroxyhept-2-enedioate. 2-Hydroxyhepta-2,4-dienedioate + H2O <=> 2,4-Dihydroxyhept-2-enedioate (R06897, EC 4.2.1.-). Catalysed by 2-oxo-hept-3-ene-1,7-dioate hydratase: AYR62_11385.
  Succinate semialdehyde => Succinate. Succinate semialdehyde + NAD+ + H2O <=> Succinate + NADH + H+ (R00713, EC 1.2.1.16). Catalysed by succinate-semialdehyde dehydrogenase / glutarate-semialdehyde dehydrogenase: AYR62_00875.
  Succinate semialdehyde => Succinate. Succinate semialdehyde + NADP+ + H2O <=> Succinate + NADPH + H+ (R00714, EC 1.2.1.16, 1.2.1.79). Catalysed by succinate-semialdehyde dehydrogenase / glutarate-semialdehyde dehydrogenase: AYR62_00875.
  2-Oxohept-3-enedioate => 2,4-Dihydroxyhept-2-enedioate. 2-Oxohept-3-enedioate + H2O <=> 2,4-Dihydroxyhept-2-enedioate (R04132, EC 4.2.1.-). Catalysed by 2-oxo-hept-3-ene-1,7-dioate hydratase: AYR62_11385.
  3,4-Dihydroxyphenylethyleneglycol <=> 3,4-Dihydroxymandelaldehyde. 3,4-Dihydroxyphenylethyleneglycol + NAD+ <=> 3,4-Dihydroxymandelaldehyde + NADH + H+ (R04880, EC 1.1.1.1). Catalysed by acetaldehyde dehydrogenase / alcohol dehydrogenase: AYR62_12510; alcohol dehydrogenase, propanol-preferring: AYR62_14205, AYR62_14260, AYR62_03105, AYR62_06015, AYR62_07070.
